Clusters of the STRING functional association network
Organism: Gloeobacter violaceus PCC 7421

Mostly uncharacterized, incl. Glycosyl transferase, family 28, C-terminal, and DNA-binding HTH domain, TetR-type: gll0953, glr0954, glr0955, glr1063, glr1064, glr1065, glr1066, glr1067, gll2465, gll2466, gll2682, glr2683, gll2684, glr2685, glr2686, glr3170, gll3830, gll3831, glr3832, glr3833, glr3834, glr3835
Mixed, incl. Glycosyl transferase, family 28, C-terminal, and Iron import into cell: glr1063, glr1064, glr1065, glr1066, glr1067, gll2465, gll2466, gll2682, glr2683, gll3830, gll3831, glr3832, glr3833, glr3834, glr3835
Glycosyl transferase, family 28, C-terminal, and Lipid transporter activity: glr1063, glr1064, glr1065, glr1066, glr1067
Mixed, incl. Iron import into cell, and Alpha/beta hydrolase fold: gll3830, gll3831, glr3832, glr3833, glr3834, glr3835
Mixed, incl. GDSL lipase/esterase, and Tetracyclin repressor-like, C-terminal domain: gll0953, glr0954, glr0955, gll2684, glr2685, glr2686, glr3170
Mixed, incl. TRAM domain, and S1 domain: rne, gll2079, glr2715, gll2924, gsr3030, hemN, gll3134, gll3149, gll3248, glr4015, glr4142
Mixed, incl. Tetracyclin repressor SlmA-like, C-terminal domain, and Protein dephosphorylation: gll0277, gll0693, gll0804, glr1086, gll1512, gll2505, glr3041, gll4265
Mixed, incl. Small multidrug resistance protein, and Glycosyl transferases group 1: gll0705, glr0707, gll1176, gll1177, gll1178, glr1179, gsr1183, gll2704, gll2718, gll2778, gll2987, glr4324
Mixed, incl. Acyltransferase family, and Dolichyl-phosphate-mannose-protein mannosyltransferase: gll0705, glr0707, glr1179, gll2704, gll2718, gll2778
Mixed, incl. Methylthiotransferase, and Coproporphyrinogen oxidase activity: gll2079, hemN, gll3248, glr4015, glr4142
Mixed, incl. Sulfotransferase domain, and Amidohydrolase-related: glr0461, glr0462, glr0463, glr0464, glr0465, glr0466, glr0467, gll3515, gll3516, glr3517, glr3518, gsl3823, gll3824
Mixed, incl. Sulfotransferase domain, and Sulfotransferase family: glr0463, glr0464, glr0465, glr0466, glr0467, gll3516
Amidohydrolase-related, and Monocarboxylic acid catabolic process: gll3515, glr3517, glr3518, gsl3823, gll3824
Mixed, incl. Polyketide cyclase/dehydrase-like ORF3, and Nickel cation binding: glr0419, glr0420, gll0735, gll0736, gll0842, glr0843, gll1087, gll1088, gsl1089, gll1759, glr1760, glr3236, gsr3238, glr3241, glr3243, glr3244, gsr3245, glr3246, gll4130, gll4131
Mixed, incl. Polyketide cyclase/dehydrase-like ORF3, and Lon protease, N-terminal domain: glr0419, glr0420, gll0735, gll0736, gll0842, glr0843, gll1087, gll1088, gsl1089, gll4130, gll4131
Polyketide cyclase/dehydrase-like ORF3, and L-threonine catabolic process to glycine: gll0735, gll0736, gll1087, gll1088, gsl1089
Mixed, incl. Nickel cation binding, and Phosphodiester glycosidase: glr3236, gsr3238, glr3241, glr3243, glr3244, gsr3245, glr3246
Mixed, incl. Negative regulation of growth, and Methyltransferase domain 25: gll3648, gll3649, gll3650, glr3652, glr3653, gsr3654
Mixed, incl. NUDIX domain, and Sucrose metabolic process: gll0506, gsr0507, glr0610, gll0862, gll0863, gll0864, gll0865, gll0866, glr0868, mutT, gll1733, gll1734, gll2771, spsA, gll3839, gll3840, glr3841, glr3842, gsr3843
Mixed, incl. Sucrose metabolic process, and NUDIX domain: gll0506, glr0610, glr0868, mutT, gll2771, spsA, gll3839, gll3840, glr3841, glr3842, gsr3843
Mixed, incl. Sucrose metabolic process, and Catalase activity: gll0506, glr0610, gll2771, spsA, gll3839, gll3840
Mixed, incl. NUDIX domain, and YVTN beta-propeller repeat: gll0862, gll0863, gll0864, gll0865, gll0866, gll1733, gll1734
Mixed, incl. Alanine metabolic process, and Lon protease, N-terminal domain: gll3814, gll3815, glr3817, glr3818, gsr3819, glr3820, glr3821, gsr3967, glr3968, glr3969, glr3970, glr3971
Mixed, incl. Alanine metabolic process, and Lon protease, N-terminal domain: glr3818, gsr3967, glr3968, glr3969, glr3970, glr3971
Mixed, incl. Zinc chaperone CobW-like, C-terminal, and Thioredoxin-like superfamily: gll3814, gll3815, glr3817, gsr3819, glr3820, glr3821
Mixed, incl. Cytokinesis, and Peptide antibiotic metabolic process: minC, minD, minE, gsr1995, glr2467, glr2705, gll3483, glr3693, glr3757, glr4163, glr4164, glr4165, gll4187, glr4189
Cytokinesis, and HDIG domain: minC, minD, minE, gsr1995, glr3693
Mixed, incl. Peptide antibiotic metabolic process, and Intramolecular chaperone auto-processing domain: glr2467, gll3483, glr3757, glr4163, glr4164, glr4165
Mixed, incl. OmpA family, and Protein-exporting ATPase activity: glr1205, gll1826, glr1827, glr1828, gll2959
Mostly uncharacterized, incl. Crp-type HTH domain, and Nucleotidyltransferase domain: glr0176, gll0274, gll0305, gsl0306, isiB, gll0308, gll0408, gll0409, gll0460, gsr0474, gsr0697, glr0698, glr0977, glr0978, glr0979, gll1153, gll1154, gll1155, gsl1156, gll1157, glr1158, glr1159, glr1160, glr1161, glr1162, glr1163, glr1164, glr1165, gll1685, glr1687, gll1777, gll2743, gll2744, gll2745, gll3283, gll3284, ntcA, gsr3286, gll3519, gll3520, gll3521, gsl3522, gsl3523, gll3524, gll3852, gll3853, gsl3942, gll3943, gll3945, gll3946, gll4270, glr4272, glr4273
Mostly uncharacterized, incl. Crp-type HTH domain, and Nucleotidyltransferase domain: glr0176, gll0274, gll0305, gsl0306, isiB, gll0308, gll0408, gll0409, gll0460, gsr0474, glr0977, glr0978, glr0979, gll1153, gll1154, gll1155, gsl1156, gll1157, glr1158, glr1159, glr1160, glr1161, glr1162, glr1163, glr1164, glr1165, gll1777, gll2743, gll2744, gll2745, gll3283, gll3284, ntcA, gsr3286, gll3519, gll3520, gll3521, gsl3522, gsl3523, gll3524, gll3852, gll3853, gsl3942, gll3943, gll4270, glr4272, glr4273
Mostly uncharacterized, incl. Nucleotidyltransferase domain, and Protein repair: glr0176, gll0274, gll0408, gll0409, gll0460, gsr0474, glr0977, glr0978, glr0979, gll1153, gll1154, gll1155, gsl1156, gll1157, glr1158, glr1159, glr1160, glr1161, glr1162, glr1163, glr1164, glr1165, gll1777, gll3283, gll3284, ntcA, gsr3286, gll3519, gll3520, gll3521, gsl3522, gsl3523, gll3524, gll3852, gll3853, gll4270, glr4272, glr4273
Mixed, incl. Protein repair, and Crp-type HTH domain: gll0408, gll0409, gll0460, gsr0474, gll1153, gll1154, gll1155, gsl1156, gll1157, glr1158, glr1159, glr1160, glr1161, glr1162, glr1163, ntcA, gll3852, gll3853, gll4270, glr4272, glr4273
Mixed, incl. Crp-type HTH domain, and GMC oxidoreductase: gsr0474, gll1153, gll1154, gll1155, gsl1156, gll1157, glr1158, glr1159, glr1160, glr1161, glr1162, glr1163, ntcA, gll3852, gll3853
Mixed, incl. GMC oxidoreductase, and Aquaporin-like: glr1158, glr1159, glr1160, glr1161, glr1162, glr1163
Crp-type HTH domain, and Protein of unknown function (DUF3539): gsr0474, gll1157, ntcA, gll3852, gll3853
Mixed, incl. Protein repair, and MAPEG family: gll0408, gll0409, gll0460, gll4270, glr4272, glr4273
Mixed, incl. Nucleotidyltransferase domain, and Ribonuclease HepT-like: glr0176, gll0274, glr0977, glr0978, glr0979, glr1164, glr1165, gll1777, gll3519, gll3520, gll3521, gsl3522, gsl3523, gll3524
Mixed, incl. Ribonuclease HepT-like, and Nucleotidyltransferase domain: glr1164, glr1165, gll3519, gll3520, gll3521, gsl3522, gsl3523, gll3524
Peptidase S9, prolyl oligopeptidase, catalytic domain, and Cytoskeleton-dependent cytokinesis: glr0176, gll0274, glr0977, glr0978, glr0979, gll1777
